Amino acids and related molecules in Friedmanniella sagamiharensis DSM 21743
Subsystem of EMBL GEMs Friedmanniella sagamiharensis DSM 21743, a genome-scale metabolic model of Friedmanniella sagamiharensis DSM 21743. It holds 6 reactions and 4 genes.
The model file names no subsystems; reactions are grouped by the subsystem or pathway that their identifiers have in BiGG, VMH, KEGG or MetaCyc, so a group may be only a fragment of its pathway.

reaction | equation | compartment | EC | gene rule | PMID
DAAOP: D alanyl aminopeptidase | D-Alanyl-D-alanine + H2O -> 2 D-Alanine | extracellular space | 3.4.13.22 | WP_091072680.1 | -
DHAD3: Dihydroxy acid dehydratase  2 3 dihydroxy 3 methylpentanoate | (R)-2,3-Dihydroxy-3-methylpentanoate -> H2O + R 2 Oxo 3 methylpentanoate | cytosol | - | WP_091071961.1 | -
ILEDHr: Isoleucine dehydrogenase | H2O + L-Isoleucine + NAD+ <-> H+ + NADH + Ammonium + R 2 Oxo 3 methylpentanoate | cytosol | 1.4.1.20, 1.4.1.9 | - | -
GGTAe2: Gamma glutamyltransferase | Reduced glutathione + H2O <-> Cys-Gly + L-Glutamate | extracellular space | 3.4.19, 3.4.19.13 | WP_091080886.1 | -
OCBT_1: Ornithine carbamoyltransferase | Carbamoyl phosphate + L Ornithine <-> L-Citrulline + H+ + Phosphate | cytosol | 2.1.3.3 | - | -
ORNTA_1: Ornithine transaminase | 2-Oxoglutarate + L Ornithine -> L-Glutamate + L-Glutamate 5-semialdehyde | cytosol | 2.6.1.13 | WP_091076515.1 | -